Organism: Scedosporium apiospermum. Proteins placed by automatic annotation (unreviewed entries).

Sub-pathway: FMN from riboflavin (ATP route)
Step 1 of 1: riboflavin kinase (EC 2.7.1.26). Genes: SAPIO_CDS8099 (A0A084FYW1)
  riboflavin + ATP = FMN + ADP + H(+) [RHEA:14357]

Pathway: FMN biosynthesis (cofactor biosynthesis) in Scedosporium apiospermum.
